Organism: Propioniciclava sinopodophylli. Proteins placed by automatic annotation (unreviewed entries).

Sub-pathway: pyridoxal 5'-phosphate from pyridoxine 5'-phosphate
Step 1 of 1: pyridoxal 5'-phosphate synthase (EC 1.4.3.5). Genes: pdxH (ET989_11265, A0A4Q9KBZ3)
  pyridoxine 5'-phosphate + O2 = pyridoxal 5'-phosphate + H2O2 [RHEA:15149]
  pyridoxamine 5'-phosphate + O2 + H2O = pyridoxal 5'-phosphate + H2O2 + NH4(+) [RHEA:15817]

Pathway: pyridoxal 5'-phosphate salvage (cofactor metabolism) in Propioniciclava sinopodophylli.
